Organism: Triticum aestivum
Source: MapMan bin assignment (PLAZA 5.0)

N-linked (172):
TraesCS5A03G1240300, LOC123063379, LOC123080086, LOC123166133, LOC123071757, LOC123070627, LOC123089242, LOC123164878, LOC123156723, LOC123049096, LOC123085758, LOC123077768, TraesCSU03G0254300, LOC123040974, LOC123154940, LOC123119608, LOC123187816, LOC123060251, TraesCS3B03G1147900, LOC123058803, LOC123052056, LOC123122156, LOC123045204, LOC123168889, LOC123112662,
LOC123093575, LOC123098239, LOC123137815, LOC123097582, LOC123151121, LOC123130721, LOC123189971, LOC123129239, LOC123137559, LOC123136720, TraesCS7D03G0962100, LOC123060320, LOC123069253, LOC123191025, LOC123102927, TraesCS4A03G0131200, LOC123045956, LOC123120087, LOC123043846, LOC123128726, LOC123127807, LOC123105862, LOC123092957, LOC123123545, LOC123098844,
LOC123187632, LOC123187921, LOC123092947, LOC123180066, LOC100682414, LOC123072464, LOC123122393, LOC123098666, LOC123189691, LOC123137834, TraesCS6A03G0704700, LOC123146386, LOC123160639, LOC123113999, LOC123136265, LOC123128794, TraesCS3A03G0997700, LOC123112807, LOC123145130, LOC123063482, LOC123081559, LOC123098397, LOC543033, LOC123054381, LOC123149112,
LOC123074086, LOC123080015, TraesCS4D03G0824100, LOC123133269, LOC123062898, LOC123160457, LOC123085163, LOC123164794, LOC123080307, LOC123063454, LOC123188950, LOC123084710, LOC123165270, LOC123149463, LOC123143770, TraesCS7B03G0846900, LOC123108533, LOC123084949, LOC123140150, TraesCS4B03G0969900, LOC123080684, LOC123047631, LOC123150071, LOC123182662, LOC123116698,
LOC100682442, TraesCS3D03G0178500, LOC123063011, LOC123096110, LOC123060631, LOC123061933, LOC123128051, LOC123190372, LOC123069696, LOC123110585, LOC123182032, LOC123104380, LOC123138961, LOC123086871, LOC123054521, LOC123093124, LOC123055187, LOC123098218, LOC123044177, LOC123054115, LOC123122292, LOC123111028, LOC123132228, LOC123102409, LOC123055449,
LOC123105783, LOC123104615, LOC123061109, LOC123190260, LOC123046653, LOC123141554, TraesCS3B03G0242000, LOC123051720, LOC123145853, LOC123046245, LOC123148765, LOC123080221, LOC123055958, LOC123149332, LOC123054085, LOC123156793, LOC123053822, LOC123053041, LOC123145934, LOC123140508, TraesCS2A03G0385900, LOC123190006, LOC123098601, LOC123145145, LOC123139160,
LOC123078181, LOC123093393, LOC123156180, LOC123148606, LOC123104527, LOC123105672, LOC123156485, LOC123079031, LOC123071667, LOC123074995, TraesCS2B03G0534900, LOC123123498, LOC123092243, LOC123105722, LOC123065951, LOC123091108, LOC123114055, LOC123046208, LOC123068838, LOC123166171, LOC123047386, LOC123046524

O-linked (48):
LOC123044388, LOC123045247, LOC123052243, LOC123053079, LOC123054137, LOC123061087, LOC123069676, LOC123078162, LOC123086140, LOC123087224, LOC123090735, LOC123092101, LOC123095749, LOC123097298, LOC123102160, LOC123105069, LOC123105501, LOC123105503, LOC123110303, LOC123113804, LOC123119337, LOC123123307, LOC123123312, LOC123130865, LOC123132163,
LOC123136197, LOC123143698, LOC123144003, LOC123147451, LOC123147538, LOC123150684, LOC123151587, LOC123155031, LOC123156741, LOC123157279, LOC123157349, LOC123160236, LOC123165189, LOC123165672, LOC123165848, LOC123167051, LOC123167558, LOC123180000, LOC123181853, LOC123187259, LOC123188154, LOC123188987, TraesCS5B03G1131600

C-linked (17):
- TraesCS1B03G0858700
- LOC123182377 (UDP-glycosyltransferase CGT)
- LOC123166980 (UDP-glycosyltransferase CGT)
- LOC123094294 (UDP-glycosyltransferase CGT-like)
- LOC123158939 (UDP-glycosyltransferase CGT)
- LOC123154251 (UDP-glycosyltransferase CGT)
- LOC123137106 (UDP-glycosyltransferase CGT)
- LOC123094282 (UDP-glycosyltransferase CGT-like)
- LOC123150761 (UDP-glycosyltransferase CGT)
- LOC123159778 (UDP-glycosyltransferase CGT-like)
- LOC123160671 (UDP-glycosyltransferase CGT)
- LOC123060189 (UDP-glycosyltransferase CGT)
- LOC123153518 (UDP-glycosyltransferase CGT)
- LOC123165825 (UDP-glycosyltransferase CGT)
- LOC123166487 (UDP-glycosyltransferase CGT)
- TraesCS1D03G0720900
- LOC123159486 (UDP-glycosyltransferase CGT)

MapMan bin: Protein modification > glycosylation
Identifier: 18.1
Parent bin: Protein modification
Child terms with annotated genes: Protein modification > glycosylation > N-linked glycosylation (172); Protein modification > glycosylation > O-linked glycosylation (48); Protein modification > glycosylation > C-linked glycosylation (17)
